Ligand: IGFBP4
Organism: Equus caballus

Receptors in cell-cell communication lists:
- FZD8: listed by ConnectomeDB2025; inferred from the human pair; PMID 18528331
- LRP6: listed by ConnectomeDB2025; inferred from the human pair; PMID 18528331